Protoporphyrin-IX biosynthesis in Cohnella nanjingensis

Class: Porphyrin-containing compound metabolism. Proteins placed by automatic annotation (unreviewed entries).

Sub-pathway: 5-aminolevulinate from L-glutamyl-tRNA(Glu)
Step 1 of 2: glutamyl-tRNA reductase (EC 1.2.1.70). Genes: hemA (H7C19_16560, A0A7X0VH55)
  (S)-4-amino-5-oxopentanoate + tRNA(Glu) + NADP(+) = L-glutamyl-tRNA(Glu) + NADPH + H(+) [RHEA:12344]
Step 2 of 2: glutamate-1-semialdehyde 2,1-aminomutase (EC 5.4.3.8). Genes: hemL (H7C19_16530, A0A7X0RRF2), hemL (H7C19_10235, A0A7X0VES9)
  (S)-4-amino-5-oxopentanoate = 5-aminolevulinate [RHEA:14265]

Sub-pathway: coproporphyrinogen-III from 5-aminolevulinate
Step 1 of 4: porphobilinogen synthase (EC 4.2.1.24). Genes: hemB (H7C19_16535, A0A7X0RUD9)
  2 5-aminolevulinate = porphobilinogen + 2 H2O + H(+) [RHEA:24064]
Step 4 of 4: uroporphyrinogen decarboxylase (EC 4.1.1.37). Genes: hemE (H7C19_24615, A0A7X0VHG3)
  uroporphyrinogen III + 4 H(+) = coproporphyrinogen III + 4 CO2 [RHEA:19865]
